Organism: Zostera marina
Source: MapMan bin assignment (PLAZA 5.0)

Genes assigned to this bin (1):
- Zosma06g24990

MapMan bin: Phytohormone action > abscisic acid > perception and signalling > signal transducer (SDIR1)
Identifier: 11.1.2.5
Parent bin: Phytohormone action > abscisic acid > perception and signalling
